MapMan bin: Protein modification > glycosylation > O-linked glycosylation > hydroxyproline O-linked glycosylation > arabinosyltransferase (XEG113)
Species: Triticum turgidum
Database: MapMan bin assignment (PLAZA 5.0)
Identifier: 18.1.2.1.3
Parent bin: Protein modification > glycosylation > O-linked glycosylation > hydroxyproline O-linked glycosylation

Genes assigned to this bin (2):
- TRITD4Av1G119090
- TRITD4Bv1G081380
